DUMP biosynthesis in Saccharothrix carnea

Class: Pyrimidine metabolism. Proteins placed by automatic annotation (unreviewed entries).

Sub-pathway: dUMP from dCTP
Step 1 of 1: dCTP deaminase (dUMP-forming) (EC 3.5.4.30). Genes: dcd (B0I31_105138, A0A2P8I9P9)
  dCTP + 2 H2O = dUMP + NH4(+) + diphosphate [RHEA:19205]

Sub-pathway: dUMP from dCTP (dUTP route)
Step 2 of 2: dUTP diphosphatase (EC 3.6.1.23). Genes: dut (B0I31_10312, A0A2P8ICS4)
  dUTP + H2O = dUMP + diphosphate + H(+) [RHEA:10248]
